AGORA2 Bradyrhizobium japonicum WSM2793: Ascorbate and aldarate metabolism
Organism: Bradyrhizobium japonicum WSM2793
5 reactions and 4 genes.

- 2-Dehydro-3-deoxy-L-pentonate => 2,5-Dioxopentanoate + H2O in the cytosol. 2-Dehydro-3-deoxy-L-arabinonate hydro-lyase (EC 4.2.1.43), encoded by A3AS_RS0130100. MetaNetX MNXR7131.
- D-Galactarate => 5-Dehydro-4-deoxy-D-glucarate + H2O in the cytosol. galactarate dehydratase (EC 4.2.1.42), encoded by A3AS_RS0109370. MetaNetX MNXR2498.
- 5-Dehydro-4-deoxy-D-glucarate + H+ => 2,5-Dioxopentanoate + CO2 + H2O in the cytosol. 5-Dehydro-4-deoxy-D-glucarate hydro-lyase (decarboxylating), irreversible, encoded by A3AS_RS0109355.
- D-glucarate(2-) => 5-Dehydro-4-deoxy-D-glucarate + H2O in the cytosol. glucarate dehydratase (EC 4.2.1.40), encoded by A3AS_RS0109360. MetaNetX MNXR2675.
- D-glucarate(2-) => 2-Dehydro-3-deoxy-D-glucarate + H2O in the cytosol. D-glucarate hydro-lyase (EC 4.2.1.40), encoded by A3AS_RS0109360. MetaNetX MNXR17798.